Organism: Cellulomonas hominis. Proteins placed by automatic annotation (unreviewed entries).

Sub-pathway: L-cysteine from L-homocysteine and L-serine
Step 1 of 2: cystathionine beta-synthase (EC 4.2.1.22). Genes: CHO01_09070 (A0A511F937)
  L-homocysteine + L-serine = L,L-cystathionine + H2O [RHEA:10112]

Pathway: L-cysteine biosynthesis (amino-acid biosynthesis) in Cellulomonas hominis.
